Predicted complex YIF1-YIP1
Organism: Saccharomyces cerevisiae S288C
Complex Portal accession: CPX-27268

Components:
1. YIP1 (Protein transport protein YIP1, UniProt P53039)
2. YIF1 (Protein transport protein YIF1, UniProt P53845)

Evidence: machine learning method evidence used in automatic assertion (ECO:0008004)